GMP biosynthesis in Desulforamulus reducens MI-1

Class: Purine metabolism. Proteins placed by automatic annotation (unreviewed entries).

Sub-pathway: GMP from XMP (L-Gln route)
Step 1 of 1: GMP synthase (glutamine-hydrolyzing) (EC 6.3.5.2). Genes: guaA (Dred_2375, A4J732)
  XMP + L-glutamine + ATP + H2O = GMP + L-glutamate + AMP + diphosphate + 2 H(+) [RHEA:11680]
